Valine, leucine and isoleucine degradation in unclassified Clostridiales 5 (metagenomic species pangenome msp_0917)
Subsystem of Gut microbiome atlas model msp_0917, a genome-scale metabolic model of unclassified Clostridiales 5 (metagenomic species pangenome msp_0917). It holds 6 reactions.
The model file names no subsystems; reactions are grouped by the subsystem or pathway that their identifiers have in BiGG, VMH, KEGG or MetaCyc, so a group may be only a fragment of its pathway.

1. Propanoyl-CoA:carbon-dioxide ligase (ADP-forming), EC 6.4.1.3
   ATP + Propionyl-CoA + H2CO3 => ADP + Phosphate + H+ + D-methylmalonyl-CoA  (cytosol)

2. (S)-Methylmalonate semialdehyde:NAD+ oxidoreductase, EC 1.2.1.3
   H2O + NAD + 3-Oxo-2-methylpropanoate => NADH + 2 H+ + Methylmalonate  (cytosol)

3. 3-Methylbutanoyl-CoA:(acceptor) 2,3-oxidoreductase, EC 1.3.99.3, 1.3.99.10
   FADH2 + Dimethylacryloyl-CoA => FAD + Isovaleryl-CoA  (cytosol)

4. 4-methyl-2-oxopentanoate:ferredoxin oxidoreductase (decarboxylating, EC 1.2.7.7
   CoA + 4MOP + 2 Oxidizedferredoxin <=> CO2 + H+ + Isovaleryl-CoA + 2 Reducedferredoxin  (cytosol)

5. 3-methyl-2-oxobutanoate:ferredoxin oxidoreductase(decarboxylating, EC 1.2.7.7
   CoA + 3-Methyl-2-oxobutanoate + 2 Oxidizedferredoxin <=> CO2 + H+ + Isobutyryl-CoA + 2 Reducedferredoxin  (cytosol)

6. (S)-3-methyl-2-oxopentanoate:ferredoxin oxidoreductase(decarboxylating, EC 1.2.7.7
   CoA + 3MOP + 2 Oxidizedferredoxin <=> CO2 + H+ + 2-Methylbutyryl-CoA + 2 Reducedferredoxin  (cytosol)